# Cagra.1961s0066 targets

Organism: Capsella grandiflora
Source: PlantRegMap
Method: promoter motif matches that lie in conserved elements or pass the FunTFBS conservation filter

Targets with a functional binding site (FunTFBS) (203):
Cagra.6133s0025 Cagra.0050s0017 Cagra.0445s0005 Cagra.1742s0008 Cagra.4093s0022 Cagra.6943s0030 Cagra.1725s0125 Cagra.6133s0035 Cagra.0701s0006 Cagra.0445s0006 Cagra.23565s0006 Cagra.0062s0027 Cagra.2516s0026 Cagra.4190s0003 Cagra.0578s0083 Cagra.2428s0005 Cagra.1671s0252 Cagra.1508s0051 Cagra.5249s0020 Cagra.0083s0002 Cagra.15036s0028 Cagra.7865s0017 Cagra.1131s0016 Cagra.1226s0086 Cagra.1365s0020
Cagra.1194s0065 Cagra.0578s0081 Cagra.0096s0081 Cagra.29743s0002 Cagra.1535s0009 Cagra.3125s0008 Cagra.0612s0004 Cagra.3356s0064 Cagra.1961s0032 Cagra.0887s0010 Cagra.0483s0022 Cagra.0568s0107 Cagra.0342s0054 Cagra.2925s0010 Cagra.1232s0006 Cagra.23907s0015 Cagra.1365s0094 Cagra.24333s0004 Cagra.1671s0337 Cagra.0618s0009 Cagra.1508s0052 Cagra.3807s0003 Cagra.1695s0033 Cagra.1472s0016 Cagra.0612s0026
Cagra.10840s0013 Cagra.1317s0071 Cagra.0430s0061 Cagra.1671s0371 Cagra.15036s0029 Cagra.2849s0012 Cagra.24333s0005 Cagra.1361s0051 Cagra.3346s0011 Cagra.0228s0051 Cagra.3343s0005 Cagra.0844s0040 Cagra.0445s0004 Cagra.4190s0002 Cagra.1957s0006 Cagra.2007s0042 Cagra.0083s0003 Cagra.2622s0027 Cagra.10745s0005 Cagra.0380s0016 Cagra.8477s0008 Cagra.2238s0008 Cagra.1671s0134 Cagra.0239s0015 Cagra.0456s0004
Cagra.4318s0002 Cagra.3467s0006 Cagra.0077s0008 Cagra.1361s0047 Cagra.0605s0109 Cagra.13424s0007 Cagra.0053s0008 Cagra.3519s0002 Cagra.0418s0020 Cagra.2991s0029 Cagra.0846s0022 Cagra.1961s0102 Cagra.4538s0004 Cagra.1952s0032 Cagra.11315s0002 Cagra.8005s0012 Cagra.1671s0370 Cagra.1305s0011 Cagra.0053s0007 Cagra.0380s0017 Cagra.2240s0028 Cagra.6777s0003 Cagra.0334s0033 Cagra.11598s0005 Cagra.6745s0005
Cagra.5557s0006 Cagra.3542s0009 Cagra.1961s0053 Cagra.1629s0014 Cagra.2625s0028 Cagra.1696s0012 Cagra.1671s0111 Cagra.2848s0060 Cagra.1595s0022 Cagra.4395s0175 Cagra.0086s0038 Cagra.4909s0043 Cagra.0084s0046 Cagra.0086s0015 Cagra.4627s0004 Cagra.6066s0005 Cagra.1361s0002 Cagra.2662s0005 Cagra.0084s0045 Cagra.5414s0004 Cagra.1451s0018 Cagra.4824s0003 Cagra.2641s0005 Cagra.4440s0007 Cagra.4170s0002
Cagra.3134s0009 Cagra.0265s0001 Cagra.0712s0035 Cagra.1535s0021 Cagra.1671s0075 Cagra.4553s0026 Cagra.0535s0006 Cagra.0483s0092 Cagra.12076s0008 Cagra.0686s0004 Cagra.9729s0001 Cagra.9380s0003 Cagra.1995s0012 Cagra.0434s0005 Cagra.0612s0104 Cagra.1131s0015 Cagra.7865s0018 Cagra.0807s0002 Cagra.4845s0001 Cagra.1535s0006 Cagra.4395s0174 Cagra.5494s0004 Cagra.0003s0006 Cagra.1671s0251 Cagra.1595s0023
Cagra.2954s0005 Cagra.8193s0003 Cagra.9217s0025 Cagra.0157s0006 Cagra.23907s0009 Cagra.0096s0073 Cagra.6019s0001 Cagra.0084s0069 Cagra.4497s0012 Cagra.6942s0045 Cagra.6011s0020 Cagra.0612s0095 Cagra.0239s0026 Cagra.22718s0003 Cagra.2238s0088 Cagra.0736s0009 Cagra.1914s0014 Cagra.2692s0033 Cagra.0133s0093 Cagra.0926s0004 Cagra.2306s0027 Cagra.1670s0024 Cagra.1718s0015 Cagra.2438s0022 Cagra.0434s0047
Cagra.4909s0004 Cagra.2235s0007 Cagra.1642s0033 Cagra.3356s0053 Cagra.0612s0107 Cagra.2991s0028 Cagra.2238s0092 Cagra.0090s0020 Cagra.1225s0112 Cagra.7167s0006 Cagra.0248s0125 Cagra.6133s0026 Cagra.2849s0011 Cagra.1036s0011 Cagra.6011s0017 Cagra.0736s0023 Cagra.0133s0081 Cagra.7286s0002 Cagra.1472s0014 Cagra.0090s0019 Cagra.8551s0005 Cagra.0154s0027 Cagra.4456s0012 Cagra.23907s0008 Cagra.0834s0057
Cagra.2552s0008 Cagra.3346s0017 Cagra.3264s0002

Targets with a motif in a conserved element (449):
Cagra.1383s0058, Cagra.0104s0026, Cagra.8024s0003, Cagra.2637s0012, Cagra.1742s0009, Cagra.1336s0025, Cagra.0448s0005, Cagra.4849s0015, Cagra.0202s0039, Cagra.3745s0007, Cagra.2257s0003, Cagra.0342s0010, Cagra.0114s0020, Cagra.3527s0029, Cagra.1655s0056, Cagra.2848s0017, Cagra.1443s0013, Cagra.3527s0070, Cagra.2515s0057, Cagra.0094s0011, Cagra.0799s0021, Cagra.1957s0007, Cagra.1508s0132, Cagra.0946s0045, Cagra.2387s0007,
Cagra.1961s0039, Cagra.0062s0026, Cagra.0450s0014, Cagra.1822s0006, Cagra.0605s0038, Cagra.0799s0093, Cagra.0608s0010, Cagra.7094s0008, Cagra.1718s0016, Cagra.0096s0087, Cagra.1549s0005, Cagra.6994s0002, Cagra.10427s0020, Cagra.0897s0022, Cagra.1372s0018, Cagra.2197s0030, Cagra.3517s0051, Cagra.2306s0026, Cagra.6624s0028, Cagra.0551s0032, Cagra.0650s0005, Cagra.0483s0076, Cagra.0622s0008, Cagra.0736s0037, Cagra.1310s0011,
Cagra.4306s0010, Cagra.0084s0026, Cagra.0327s0003, Cagra.1629s0078, Cagra.0205s0002, Cagra.2420s0016, Cagra.2767s0008, Cagra.1194s0003, Cagra.3262s0024, Cagra.6369s0003, Cagra.2238s0006, Cagra.5647s0004, Cagra.5249s0001, Cagra.4239s0011, Cagra.0380s0008, Cagra.0926s0025, Cagra.2468s0006, Cagra.0608s0011, Cagra.0147s0030, Cagra.1361s0016, Cagra.1561s0063, Cagra.1262s0024, Cagra.0568s0078, Cagra.0205s0001, Cagra.5414s0010,
Cagra.2515s0056, Cagra.0001s0028, Cagra.2236s0028, Cagra.1508s0033, Cagra.2905s0003, Cagra.7526s0012, Cagra.0666s0039, Cagra.0812s0009, Cagra.0799s0094, Cagra.0338s0017, Cagra.0993s0039, Cagra.5588s0014, Cagra.0844s0004, Cagra.1986s0004, Cagra.4003s0036, Cagra.0062s0036, Cagra.1595s0001, Cagra.0612s0063, Cagra.6624s0042, Cagra.2374s0005, Cagra.1889s0012, Cagra.3166s0055, Cagra.1194s0002, Cagra.14813s0005, Cagra.0430s0030,
Cagra.0114s0044, Cagra.0402s0035, Cagra.2848s0061, Cagra.2438s0006, Cagra.2315s0010, Cagra.0056s0004, Cagra.0558s0010, Cagra.1725s0019, Cagra.3264s0008, Cagra.2231s0013, Cagra.4399s0009, Cagra.2197s0014, Cagra.15822s0014, Cagra.1062s0035, Cagra.2515s0030, Cagra.0891s0090, Cagra.22847s0002, Cagra.0551s0003, Cagra.1961s0083, Cagra.2471s0033, Cagra.6845s0059, Cagra.0926s0109, Cagra.2675s0009, Cagra.0686s0023, Cagra.2662s0010,
Cagra.1742s0031, Cagra.0503s0010, Cagra.0380s0018, Cagra.3346s0013, Cagra.16435s0003, Cagra.1508s0174, Cagra.3356s0047, Cagra.0605s0091, Cagra.1961s0070, Cagra.1043s0035, Cagra.2481s0018, Cagra.5641s0005, Cagra.1036s0012, Cagra.7254s0010, Cagra.0450s0029, Cagra.2564s0024, Cagra.6981s0006, Cagra.5070s0022, Cagra.3675s0010, Cagra.0094s0030, Cagra.4962s0005, Cagra.2238s0089, Cagra.6624s0037, Cagra.0114s0019, Cagra.5641s0004,
Cagra.0753s0027, Cagra.0568s0241, Cagra.0834s0041, Cagra.1637s0006, Cagra.0618s0006, Cagra.9908s0002, Cagra.0493s0012, Cagra.1725s0037, Cagra.1157s0005, Cagra.1225s0014, Cagra.13424s0002, Cagra.0450s0011, Cagra.1671s0314, Cagra.7094s0009, Cagra.1157s0023, Cagra.1262s0023, Cagra.0050s0050, Cagra.3373s0011, Cagra.7220s0003, Cagra.0050s0043, Cagra.3745s0018, Cagra.9281s0002, Cagra.3126s0013, Cagra.1772s0025, Cagra.1968s0112,
Cagra.1561s0025, Cagra.4909s0047, Cagra.7654s0007, Cagra.0664s0008, Cagra.0430s0055, Cagra.1569s0011, Cagra.5070s0021, Cagra.0345s0005, Cagra.1383s0012, Cagra.1078s0017, Cagra.1889s0013, Cagra.11598s0001, Cagra.1725s0120, Cagra.1209s0016, Cagra.0964s0010, Cagra.0698s0024, Cagra.1211s0015, Cagra.0897s0028, Cagra.0834s0058, Cagra.0666s0019, Cagra.2387s0005, Cagra.1225s0064, Cagra.0202s0034, Cagra.0596s0016, Cagra.1742s0007,
Cagra.8164s0009, Cagra.0558s0013, Cagra.0839s0007, Cagra.1822s0082, Cagra.0888s0012, Cagra.3527s0066, Cagra.1220s0006, Cagra.0430s0021, Cagra.1744s0020, Cagra.1725s0081, Cagra.7127s0007, Cagra.1597s0018, Cagra.0342s0034, Cagra.2238s0090, Cagra.0133s0063, Cagra.3527s0013, Cagra.1103s0001, Cagra.1022s0003, Cagra.0686s0072, Cagra.3356s0056, Cagra.4138s0028, Cagra.1085s0040, Cagra.2519s0049, Cagra.1393s0004, Cagra.0134s0010,
Cagra.1508s0140, Cagra.1671s0087, Cagra.14503s0006, Cagra.0133s0036, Cagra.4553s0006, Cagra.0167s0003, Cagra.8563s0005, Cagra.3364s0021, Cagra.3517s0026, Cagra.2315s0012, Cagra.3527s0071, Cagra.9332s0001, Cagra.1968s0138, Cagra.1504s0030, Cagra.0917s0069, Cagra.0094s0029, Cagra.1671s0019, Cagra.0824s0091, Cagra.3166s0068, Cagra.0026s0079, Cagra.1986s0005, Cagra.3501s0148, Cagra.0925s0016, Cagra.3356s0046, Cagra.0301s0045,
Cagra.1822s0005, Cagra.0380s0007, Cagra.10445s0012, Cagra.0946s0025, Cagra.2238s0007, Cagra.5070s0001, Cagra.0173s0004, Cagra.2374s0058, Cagra.4396s0002, Cagra.0483s0033, Cagra.16111s0005, Cagra.0050s0022, Cagra.1822s0068, Cagra.0418s0007, Cagra.3924s0002, Cagra.1597s0016, Cagra.4003s0037, Cagra.2238s0099, Cagra.2007s0043, Cagra.1062s0033, Cagra.0056s0003, Cagra.1365s0011, Cagra.0277s0019, Cagra.1777s0002, Cagra.16943s0001,
Cagra.12113s0003, Cagra.0483s0058, Cagra.2471s0052, Cagra.3374s0001, Cagra.0799s0047, Cagra.3373s0050, Cagra.0664s0036, Cagra.1194s0045, Cagra.2761s0007, Cagra.0301s0014, Cagra.0026s0078, Cagra.2093s0006, Cagra.1562s0012, Cagra.2848s0042, Cagra.0448s0006, Cagra.1655s0011, Cagra.1508s0138, Cagra.0578s0087, Cagra.0228s0055, Cagra.1383s0013, Cagra.4694s0009, Cagra.1655s0029, Cagra.5494s0005, Cagra.0003s0005, Cagra.1508s0173,
Cagra.1399s0003, Cagra.4006s0024, Cagra.14108s0003, Cagra.0612s0022, Cagra.1189s0004, Cagra.0050s0015, Cagra.0342s0011, Cagra.8942s0003, Cagra.1725s0018, Cagra.6160s0029, Cagra.0844s0020, Cagra.0096s0090, Cagra.0686s0071, Cagra.0430s0054, Cagra.0007s0071, Cagra.25917s0014, Cagra.0288s0002, Cagra.5588s0013, Cagra.3501s0101, Cagra.2252s0016, Cagra.2306s0025, Cagra.0434s0043, Cagra.1201s0003, Cagra.7254s0003, Cagra.6845s0051,
Cagra.4326s0004, Cagra.0050s0021, Cagra.7662s0001, Cagra.3373s0005, Cagra.0753s0026, Cagra.2108s0002, Cagra.2767s0003, Cagra.4082s0005, Cagra.0926s0063, Cagra.1365s0010, Cagra.3126s0019, Cagra.1597s0003, Cagra.0062s0033, Cagra.0380s0014, Cagra.0410s0013, Cagra.0338s0018, Cagra.1080s0018, Cagra.2637s0013, Cagra.0925s0023, Cagra.5996s0002, Cagra.2692s0019, Cagra.0596s0029, Cagra.6197s0011, Cagra.1189s0013, Cagra.2350s0102,
Cagra.0664s0041, Cagra.4306s0015, Cagra.3527s0012, Cagra.0050s0071, Cagra.0596s0053, Cagra.5163s0003, Cagra.1981s0026, Cagra.6845s0003, Cagra.1961s0104, Cagra.0228s0054, Cagra.0154s0002, Cagra.15487s0003, Cagra.4491s0002, Cagra.0568s0168, Cagra.0612s0096, Cagra.0799s0026, Cagra.24049s0002, Cagra.9568s0013, Cagra.0316s0041, Cagra.6745s0008, Cagra.0380s0041, Cagra.6777s0002, Cagra.2637s0003, Cagra.0562s0004, Cagra.4006s0007,
Cagra.4553s0001, Cagra.0134s0001, Cagra.2692s0006, Cagra.1365s0117, Cagra.1125s0012, Cagra.4395s0101, Cagra.18121s0006, Cagra.0824s0090, Cagra.1961s0021, Cagra.2117s0065, Cagra.0096s0089, Cagra.1961s0082, Cagra.0551s0031, Cagra.3706s0004, Cagra.0613s0007, Cagra.3501s0117, Cagra.0434s0042, Cagra.1822s0089, Cagra.2636s0006, Cagra.0891s0060, Cagra.1787s0006, Cagra.4331s0001, Cagra.0483s0059, Cagra.6845s0057, Cagra.1850s0004,
Cagra.0427s0012, Cagra.0228s0029, Cagra.1742s0026, Cagra.0568s0134, Cagra.1383s0082, Cagra.10399s0005, Cagra.1399s0004, Cagra.0053s0003, Cagra.2261s0013, Cagra.4082s0006, Cagra.6624s0041, Cagra.1757s0009, Cagra.5996s0003, Cagra.1225s0025, Cagra.1619s0008, Cagra.5118s0024, Cagra.3517s0042, Cagra.0993s0079, Cagra.4456s0004, Cagra.4538s0006, Cagra.6357s0007, Cagra.1957s0010, Cagra.8551s0006, Cagra.10304s0023, Cagra.0450s0013,
Cagra.2961s0032, Cagra.0007s0005, Cagra.1508s0139, Cagra.0007s0070, Cagra.1961s0079, Cagra.3782s0024, Cagra.0745s0001, Cagra.0769s0005, Cagra.0635s0032, Cagra.1216s0011, Cagra.1945s0006, Cagra.3501s0122, Cagra.1111s0012, Cagra.20943s0005, Cagra.4399s0020, Cagra.1637s0007, Cagra.2494s0006, Cagra.0925s0072, Cagra.4006s0023, Cagra.5414s0030, Cagra.4031s0029, Cagra.0618s0007, Cagra.1671s0020, Cagra.1561s0024
